Pectin degradation in Aspergillus homomorphus CBS 101889

Class: Glycan metabolism. Proteins placed by automatic annotation (unreviewed entries).

Sub-pathway: 2-dehydro-3-deoxy-D-gluconate from pectin
Step 1 of 5: pectinesterase (EC 3.1.1.11). Genes: BO97DRAFT_480408 (A0A395HMT5), BO97DRAFT_353066 (A0A395HMW0), BO97DRAFT_449399 (A0A395I177)
  [(1->4)-alpha-D-galacturonosyl methyl ester](n) + n H2O = [(1->4)-alpha-D-galacturonosyl](n) + n methanol + n H(+) [RHEA:22380]

Not placed at a step:
Other members. Genes: BO97DRAFT_390544 (A0A395HXT3)
